Pathway: Lysine degradation - Pleurodeles waltl (Iberian ribbed newt)
KEGG pathway pwl00310
Organism: Pleurodeles waltl (Iberian ribbed newt) (Eukaryotes > Animals > Amphibians > Caudata)
Derived from the reference map by orthology, which does not show that the pathway is active here.
Class: Metabolism > Amino acid metabolism

Lysine degradation, lysine => saccharopine => acetoacetyl-CoA (module M00032, complete in this genome)
Step 1: L-Lysine => N6-(L-1,3-Dicarboxypropyl)-L-lysine. N6-(L-1,3-Dicarboxypropyl)-L-lysine + NADP+ + H2O <=> L-Lysine + 2-Oxoglutarate + NADPH + H+ (R00716, EC 1.5.1.8). Catalysed by alpha-aminoadipic semialdehyde synthase: AASS (138288354).
Step 2: N6-(L-1,3-Dicarboxypropyl)-L-lysine <=> L-2-Aminoadipate 6-semialdehyde. N6-(L-1,3-Dicarboxypropyl)-L-lysine + NAD+ + H2O <=> L-Glutamate + L-2-Aminoadipate 6-semialdehyde + NADH + H+ (R02313, EC 1.5.1.9). Catalysed by alpha-aminoadipic semialdehyde synthase: AASS.
Step 3: L-2-Aminoadipate 6-semialdehyde => L-2-Aminoadipate. L-2-Aminoadipate 6-semialdehyde + NAD+ + H2O <=> L-2-Aminoadipate + NADH + H+ (R03102, EC 1.2.1.31). Catalysed by aldehyde dehydrogenase family 7 member A1: ALDH7A1 (138286716). Alternatively: L-2-Aminoadipate 6-semialdehyde + NADP+ + H2O <=> L-2-Aminoadipate + NADPH + H+ (R03103, EC 1.2.1.31). Catalysed by aldehyde dehydrogenase family 7 member A1: ALDH7A1.
Step 4: L-2-Aminoadipate <=> 2-Oxoadipate. L-2-Aminoadipate + 2-Oxoglutarate <=> 2-Oxoadipate + L-Glutamate (R01939, EC 2.6.1.39). Catalysed by kynurenine/2-aminoadipate aminotransferase: AADAT (138304337), 138304344.
Step 5: 2-Oxoadipate + Enzyme N6-(lipoyl)lysine => [Dihydrolipoyllysine-residue succinyltransferase] S-glutaryldihydrolipoyllysine. 2-Oxoadipate + Enzyme N6-(lipoyl)lysine <=> [Dihydrolipoyllysine-residue succinyltransferase] S-glutaryldihydrolipoyllysine + CO2 (R01940, EC 1.2.4.-). Catalysed by 2-oxoadipate dehydrogenase E1 component: DHTKD1 (138287805). Alternatively: 2-Oxoadipate + Thiamin diphosphate <=> 4-Carboxy-1-hydroxybutyryl-ThPP + CO2 (R13166, EC 1.2.4.-). Catalysed by 2-oxoadipate dehydrogenase E1 component: DHTKD1. Then: 4-Carboxy-1-hydroxybutyryl-ThPP + Enzyme N6-(lipoyl)lysine <=> [Dihydrolipoyllysine-residue succinyltransferase] S-glutaryldihydrolipoyllysine + Thiamin diphosphate (R13167, EC 1.2.4.-). Catalysed by 2-oxoadipate dehydrogenase E1 component: DHTKD1.
Step 6: [Dihydrolipoyllysine-residue succinyltransferase] S-glutaryldihydrolipoyllysine => Glutaryl-CoA. Glutaryl-CoA + Enzyme N6-(dihydrolipoyl)lysine <=> CoA + [Dihydrolipoyllysine-residue succinyltransferase] S-glutaryldihydrolipoyllysine (R02571, EC 2.3.1.61). Catalysed by 2-oxoglutarate dehydrogenase E2 component (dihydrolipoamide succinyltransferase): DLST (138260210).
Alternative to steps 5-6: 2-Oxoadipate => Glutaryl-CoA. 2-Oxoadipate + CoA + NAD+ <=> Glutaryl-CoA + CO2 + NADH + H+ (R01933, EC 1.2.1.-). Catalysed by dihydrolipoyl dehydrogenase: DLD (138288313); 2-oxoglutarate dehydrogenase E2 component (dihydrolipoamide succinyltransferase): DLST; 2-oxoadipate dehydrogenase E1 component: DHTKD1.
Step 7: New starting compound: Enzyme N6-(dihydrolipoyl)lysine => Enzyme N6-(lipoyl)lysine. Enzyme N6-(dihydrolipoyl)lysine + NAD+ <=> Enzyme N6-(lipoyl)lysine + NADH + H+ (R07618, EC 1.8.1.4). Catalysed by dihydrolipoyl dehydrogenase: DLD.
Step 8: From the product of step 6: Glutaryl-CoA => Crotonoyl-CoA. Glutaryl-CoA + Electron-transferring flavoprotein <=> Crotonoyl-CoA + Reduced electron-transferring flavoprotein + CO2 (R02488, EC 1.3.8.6). Catalysed by glutaryl-CoA dehydrogenase: GCDH (138293010).
Step 9: Crotonoyl-CoA => (S)-3-Hydroxybutanoyl-CoA. (S)-3-Hydroxybutanoyl-CoA <=> Crotonoyl-CoA + H2O (R03026, EC 4.2.1.17). Catalysed by enoyl-CoA hydratase: ECHS1 (138300826); enoyl-CoA hydratase / 3-hydroxyacyl-CoA dehydrogenase / 3,2-trans-enoyl-CoA isomerase: 138285624; enoyl-CoA hydratase / long-chain 3-hydroxyacyl-CoA dehydrogenase: HADHA (138295392).
Step 10: (S)-3-Hydroxybutanoyl-CoA <=> Acetoacetyl-CoA. (S)-3-Hydroxybutanoyl-CoA + NAD+ <=> Acetoacetyl-CoA + NADH + H+ (R01975, EC 1.1.1.35). Catalysed by enoyl-CoA hydratase / 3-hydroxyacyl-CoA dehydrogenase / 3,2-trans-enoyl-CoA isomerase: 138285624.

Further reactions
Acetoacetyl-CoA => Acetyl-CoA. 2 Acetyl-CoA <=> CoA + Acetoacetyl-CoA (R00238, EC 2.3.1.9). Catalysed by acetyl-CoA C-acetyltransferase: ACAT1 (138248611), ACAT2 (138296219).
L-Pipecolate => (S)-2,3,4,5-Tetrahydropyridine-2-carboxylate. L-Pipecolate + Oxygen <=> (S)-2,3,4,5-Tetrahydropyridine-2-carboxylate + Hydrogen peroxide (R02204, EC 1.5.3.7). Catalysed by sarcosine oxidase / L-pipecolate oxidase: PIPOX (138285819).
Protein lysine => Procollagen 5-hydroxy-L-lysine. Protein lysine + 2-Oxoglutarate + Oxygen <=> Procollagen 5-hydroxy-L-lysine + Succinate + CO2 (R03376, EC 1.14.11.4). Catalysed by procollagen-lysine,2-oxoglutarate 5-dioxygenase 1: PLOD1 (138301125); procollagen-lysine,2-oxoglutarate 5-dioxygenase 2: PLOD2 (138265826); lysyl hydroxylase/galactosyltransferase/glucosyltransferase: PLOD3 (138268742).
Procollagen 5-hydroxy-L-lysine => 5-(D-Galactosyloxy)-L-lysine-procollagen. UDP-alpha-D-galactose + Procollagen 5-hydroxy-L-lysine <=> UDP + 5-(D-Galactosyloxy)-L-lysine-procollagen (R03380, EC 2.4.1.50). Catalysed by collagen beta-1,O-galactosyltransferase: COLGALT2 (138292827), COLGALT1 (138292887), CERCAM (138299042); lysyl hydroxylase/galactosyltransferase/glucosyltransferase: PLOD3.
L-Hydroxylysine => 5-Phosphooxy-L-lysine. GTP + L-Hydroxylysine <=> GDP + 5-Phosphooxy-L-lysine (R03378, EC 2.7.1.81). Catalysed by hydroxylysine kinase: HYKK (138283867).
5-Phosphooxy-L-lysine => L-2-Aminoadipate 6-semialdehyde. 5-Phosphooxy-L-lysine + H2O <=> L-2-Aminoadipate 6-semialdehyde + Ammonia + Orthophosphate (R10270, EC 4.2.3.134). Catalysed by 5-phosphonooxy-L-lysine phospho-lyase: PHYKPL (138245568).
Protein lysine => Protein N6-methyl-L-lysine. Protein lysine + S-Adenosyl-L-methionine <=> Protein N6-methyl-L-lysine + S-Adenosyl-L-homocysteine (R03875, EC 2.1.1.354, 2.1.1.355, 2.1.1.356, 2.1.1.357, 2.1.1.359, 2.1.1.360, 2.1.1.361, 2.1.1.364, 2.1.1.367, 2.1.1.370, 2.1.1.371, 2.1.1.60). Catalysed by [histone H3]-lysine9 N-methyltransferase (ecotropic virus integration site 1 protein): MECOM (138265470); [histone H3]-lysine4 N-trimethyltransferase ASH1L: ASH1L (138268624); [histone H3]-lysine4 N-trimethyltransferase MLL1: KMT2A (138285155); [histone H3]-lysine4 N-trimethyltransferase MLL2: KMT2D (138292102); [histone H3]-lysine4 N-trimethyltransferase MLL3: KMT2C (138261771); [histone H3]-lysine4 N-trimethyltransferase MLL5: KMT2E (138288338); [histone H3]-lysine9 N-trimethyltransferase SUV39H: SUV39H1 (138260991), SUV39H2 (138287835); [histone H3]-lysine9 N-trimethyltransferase EHMT: EHMT2 (138299139), EHMT1 (138301231); [histone H3]-lysine4 N-trimethyltransferase SETD1: SETD1B (138266289); [histone H3]-lysine36 N-trimethyltransferase: SETD2 (138261685); [histone H3]-lysine36 N-dimethyltransferase NSD2: NSD2 (138249770); [histone H3]-lysine4 N-dimethyltransferase / [histone H3]-lysine27 N-dimethyltransferase: NSD3 (138265883); [histone H3]-lysine4/36 N-trimethyltransferase SMYD: 138246557, SMYD1 (138250078), SMYD2 (138295536); [histone H3]-lysine79 N-trimethyltransferase: DOT1L (138267539); [histone H4]-lysine20 N-methyltransferase SETD8: KMT5A (138266321); [histone H3]-lysine27 N-trimethyltransferase EZH2: EZH2 (138283905); [histone H3]-lysine4 N-methyltransferase: SETD7 (138300982); [histone H3]-lysine9 N-trimethyltransferase PRDM2: PRDM2 (138300910); [histone H3]-lysine36 N-dimethyltransferase SETMAR: 138258990; [histone H3]-lysine4 N-trimethyltransferase MLL4: KMT2B (138246500); [histone H3]-lysine36 N-dimethyltransferase NSD1: 138304451, 138304453; [histone H3]-lysine27 N-trimethyltransferase EZH1: EZH1 (138299462); calmodulin-lysine N-methyltransferase: CAMKMT (138295609); [histone H4]-lysine20 N-methyltransferase PRDM6: PRDM6 (138283773); [histone H3]-lysine4 N-trimethyltransferase PRDM7/9: 138248858, 138287382; [histone H3]-lysine9 N-methyltransferase: PRDM16 (138300496).
Protein N6-methyl-L-lysine => Protein N6,N6-dimethyl-L-lysine. S-Adenosyl-L-methionine + Protein N6-methyl-L-lysine <=> S-Adenosyl-L-homocysteine + Protein N6,N6-dimethyl-L-lysine (R04866, EC 2.1.1.354, 2.1.1.355, 2.1.1.356, 2.1.1.357, 2.1.1.359, 2.1.1.360, 2.1.1.362, 2.1.1.370, 2.1.1.371, 2.1.1.60). Catalysed by [histone H3]-lysine4 N-trimethyltransferase ASH1L: ASH1L; [histone H3]-lysine4 N-trimethyltransferase MLL1: KMT2A; [histone H3]-lysine4 N-trimethyltransferase MLL2: KMT2D; [histone H3]-lysine4 N-trimethyltransferase MLL3: KMT2C; [histone H3]-lysine4 N-trimethyltransferase MLL5: KMT2E; [histone H3]-lysine9 N-trimethyltransferase SUV39H: SUV39H1, SUV39H2; [histone H3]-lysine9 N-trimethyltransferase EHMT: EHMT2, EHMT1; [histone H3]-lysine4 N-trimethyltransferase SETD1: SETD1B; [histone H3]-lysine36 N-trimethyltransferase: SETD2; [histone H3]-lysine36 N-dimethyltransferase NSD2: NSD2; [histone H3]-lysine4 N-dimethyltransferase / [histone H3]-lysine27 N-dimethyltransferase: NSD3; [histone H3]-lysine4/36 N-trimethyltransferase SMYD: 138246557, SMYD1, SMYD2; [histone H3]-lysine79 N-trimethyltransferase: DOT1L; [histone H4]-N-methyl-L-lysine20 N-methyltransferase: KMT5C (138246298), KMT5B (138284359); [histone H3]-lysine27 N-trimethyltransferase EZH2: EZH2; [histone H3]-lysine9 N-trimethyltransferase PRDM2: PRDM2; [histone H3]-lysine36 N-dimethyltransferase SETMAR: 138258990; [histone H3]-lysine4 N-trimethyltransferase MLL4: KMT2B; [histone H3]-lysine36 N-dimethyltransferase NSD1: 138304451, 138304453; [histone H3]-lysine27 N-trimethyltransferase EZH1: EZH1; calmodulin-lysine N-methyltransferase: CAMKMT; [histone H3]-lysine4 N-trimethyltransferase PRDM7/9: 138248858, 138287382.
Protein N6,N6-dimethyl-L-lysine => Protein N6,N6,N6-trimethyl-L-lysine. S-Adenosyl-L-methionine + Protein N6,N6-dimethyl-L-lysine <=> S-Adenosyl-L-homocysteine + Protein N6,N6,N6-trimethyl-L-lysine (R04867, EC 2.1.1.354, 2.1.1.355, 2.1.1.356, 2.1.1.359, 2.1.1.360, 2.1.1.366, 2.1.1.60). Catalysed by [histone H3]-lysine4 N-trimethyltransferase ASH1L: ASH1L; [histone H3]-lysine4 N-trimethyltransferase MLL1: KMT2A; [histone H3]-lysine4 N-trimethyltransferase MLL2: KMT2D; [histone H3]-lysine4 N-trimethyltransferase MLL3: KMT2C; [histone H3]-lysine4 N-trimethyltransferase MLL5: KMT2E; [histone H3]-lysine9 N-trimethyltransferase SUV39H: SUV39H1, SUV39H2; [histone H3]-lysine9 N-trimethyltransferase EHMT: EHMT2, EHMT1; [histone H3]-N6,N6-dimethyl-lysine9 N-methyltransferase: SETDB1 (138268659); [histone H3]-lysine4 N-trimethyltransferase SETD1: SETD1B; [histone H3]-lysine36 N-trimethyltransferase: SETD2; [histone H3]-lysine36 N-dimethyltransferase NSD2: NSD2; [histone H3]-lysine4 N-dimethyltransferase / [histone H3]-lysine27 N-dimethyltransferase: NSD3; [histone H3]-lysine4/36 N-trimethyltransferase SMYD: 138246557, SMYD1, SMYD2; [histone H3]-lysine79 N-trimethyltransferase: DOT1L; [histone H3]-lysine27 N-trimethyltransferase EZH2: EZH2; [histone H3]-lysine9 N-trimethyltransferase PRDM2: PRDM2; [histone H3]-lysine4 N-trimethyltransferase MLL4: KMT2B; [histone H3]-lysine36 N-dimethyltransferase NSD1: 138304451, 138304453; [histone H3]-lysine27 N-trimethyltransferase EZH1: EZH1; calmodulin-lysine N-methyltransferase: CAMKMT; [histone H3]-lysine4 N-trimethyltransferase PRDM7/9: 138248858, 138287382.
4-Trimethylammoniobutanal => 4-Trimethylammoniobutanoate. 4-Trimethylammoniobutanal + NAD+ + H2O <=> 4-Trimethylammoniobutanoate + NADH + H+ (R03283, EC 1.2.1.3, 1.2.1.47). Catalysed by aldehyde dehydrogenase (NAD+): ALDH16A1 (138246321), ALDH2 (138266254), ALDH3A2 (138285873), ALDH1B1 (138296960); aldehyde dehydrogenase family 9 member A1: ALDH9A1 (138292755); aldehyde dehydrogenase family 7 member A1: ALDH7A1.
4-Trimethylammoniobutanoate => Carnitine. 4-Trimethylammoniobutanoate + 2-Oxoglutarate + Oxygen <=> Carnitine + Succinate + CO2 (R02397, EC 1.14.11.1). Catalysed by gamma-butyrobetaine dioxygenase: BBOX1 (138283833).

Modules complete in this genome
Lysine degradation, lysine => saccharopine => acetoacetyl-CoA (M00032)
